A KEGG organism pathway
Organism: Clinocottus analis (woolly sculpin) (Eukaryotes > Animals > Fishes > other Teleostei)
Derived from the reference map by orthology, which does not show that the pathway is active here.

Reactions
* Morphine (BAN) => Morphine-3-glucuronide. Morphine + UDP-glucuronate <=> Morphine-3-glucuronide + UDP (R08262, EC 2.4.1.17). Catalysed by glucuronosyltransferase: 137784776, ugt5g1 (137792166), 137799473.
* Morphine (BAN) => Morphine-6-glucuronide. Morphine + UDP-glucuronate <=> Morphine-6-glucuronide + UDP (R08263, EC 2.4.1.17). Catalysed by glucuronosyltransferase: 137784776, ugt5g1, 137799473.
* Codeine (USP) => Codeine-6-glucuronide. UDP-glucuronate + Codeine <=> UDP + Codeine-6-glucuronide (R08261, EC 2.4.1.17). Catalysed by glucuronosyltransferase: 137784776, ugt5g1, 137799473.
* Aldophosphamide => 4-Glutathionyl cyclophosphamide. Aldophosphamide + Glutathione <=> 4-Glutathionyl cyclophosphamide + H2O (R08280, EC 2.5.1.18). Catalysed by glutathione S-transferase kappa 1: gstk1 (137781295).
* Aldophosphamide => Alcophosphamide. Aldophosphamide + NADH + H+ <=> Alcophosphamide + NAD+ (R08281, EC 1.1.1.1). Catalysed by S-(hydroxymethyl)glutathione dehydrogenase / alcohol dehydrogenase: 137787484, 137787534, 137787536, 137787545, 137788563, 137795929.
* Aldophosphamide => Carboxyphosphamide. Aldophosphamide + NAD+ + H2O <=> Carboxyphosphamide + NADH + H+ (R08282, EC 1.2.1.5). Catalysed by aldehyde dehydrogenase (NAD(P)+): aldh3b4 (137779121), aldh3b1 (137786471).
* Aldophosphamide => Carboxyphosphamide. Aldophosphamide + NADP+ + H2O <=> Carboxyphosphamide + NADPH + H+ (R08283, EC 1.2.1.5). Catalysed by aldehyde dehydrogenase (NAD(P)+): aldh3b4, aldh3b1.
* 2-Phenyl-1,3-propanediol monocarbamate => 3-Carbamoyl-2-phenylpropionaldehyde. 2-Phenyl-1,3-propanediol monocarbamate + NAD+ <=> 3-Carbamoyl-2-phenylpropionaldehyde + NADH + H+ (R08306, EC 1.1.1.1). Catalysed by S-(hydroxymethyl)glutathione dehydrogenase / alcohol dehydrogenase: 137787484, 137787534, 137787536, 137787545, 137788563, 137795929.
* 3-Carbamoyl-2-phenylpropionaldehyde => 3-Carbamoyl-2-phenylpropionic acid. 3-Carbamoyl-2-phenylpropionaldehyde + NAD+ + H2O <=> 3-Carbamoyl-2-phenylpropionic acid + NADH + H+ (R08307, EC 1.2.1.5). Catalysed by aldehyde dehydrogenase (NAD(P)+): aldh3b4, aldh3b1.
* 4-Hydroxy-5-phenyltetrahydro-1,3-oxazin-2-one => 5-Phenyl-1,3-oxazinane-2,4-dione. 4-Hydroxy-5-phenyltetrahydro-1,3-oxazin-2-one + NAD+ <=> 5-Phenyl-1,3-oxazinane-2,4-dione + NADH + H+ (R08310, EC 1.1.1.1). Catalysed by S-(hydroxymethyl)glutathione dehydrogenase / alcohol dehydrogenase: 137787484, 137787534, 137787536, 137787545, 137788563, 137795929.
* Didemethylcitalopram => Citalopram aldehyde. Didemethylcitalopram + H2O + Oxygen <=> Citalopram aldehyde + Ammonia + Hydrogen peroxide (R08348, EC 1.4.3.4). Catalysed by monoamine oxidase: maoa (137783122), si:ch211-127i16.2 (137783862).
* Citalopram aldehyde => Citalopram propionic acid. Citalopram aldehyde + H2O + Oxygen <=> Citalopram propionic acid + Hydrogen peroxide (R08349, EC 1.2.3.1). Catalysed by aldehyde oxidase: 137793877, 137793964, 137794297.
* Demethylcitalopram => Citalopram aldehyde. Demethylcitalopram + Oxygen + H2O <=> Citalopram aldehyde + Methylamine + Hydrogen peroxide (R08347, EC 1.4.3.4). Catalysed by monoamine oxidase: maoa, si:ch211-127i16.2.
* Citalopram (USP/INN) => Citalopram aldehyde. Citalopram + Oxygen + H2O <=> Citalopram aldehyde + Dimethylamine + Hydrogen peroxide (R08346, EC 1.4.3.4). Catalysed by monoamine oxidase: maoa, si:ch211-127i16.2.

This pathway is Drug metabolism - cytochrome P450 - Clinocottus analis (woolly sculpin).
KEGG pathway cana00982
Class: Metabolism > Xenobiotics biodegradation and metabolism
